DNA replication in Gigaspora margarita

Class: Genetic information processing. Proteins placed by automatic annotation (unreviewed entries).

Member: ribonucleoside-diphosphate reductase (EC 1.17.4.1). Genes: F8M41_021819 (A0A8H4AG42)
  a 2'-deoxyribonucleoside 5'-diphosphate + [thioredoxin]-disulfide + H2O = a ribonucleoside 5'-diphosphate + [thioredoxin]-dithiol [RHEA:23252]
Other members. Genes: F8M41_009688 (A0A8H4AUW9)
